Organism: Ruegeria pomeroyi DSS-3. Proteins placed by automatic annotation (unreviewed entries).

Sub-pathway: L-leucine from 3-methyl-2-oxobutanoate
Step 1 of 4: 2-isopropylmalate synthase (EC 2.3.3.13). Genes: leuA (SPO0422, Q5LWC0)
  3-methyl-2-oxobutanoate + acetyl-CoA + H2O = (2S)-2-isopropylmalate + CoA + H(+) [RHEA:21524]
Step 2 of 4: 3-isopropylmalate dehydratase (EC 4.2.1.33). Genes: leuD-2 (SPO1477, Q5LTD7), leuC-2 (SPO1476, Q5LTD8)
  (2R,3S)-3-isopropylmalate = (2S)-2-isopropylmalate [RHEA:32287]
Step 4 of 4: branched-chain-amino-acid transaminase (EC 2.6.1.42). Genes: ilvE (SPO0253, Q5LX36)
  L-isoleucine + 2-oxoglutarate = (S)-3-methyl-2-oxopentanoate + L-glutamate [RHEA:24801]
  L-leucine + 2-oxoglutarate = 4-methyl-2-oxopentanoate + L-glutamate [RHEA:18321]
  L-valine + 2-oxoglutarate = 3-methyl-2-oxobutanoate + L-glutamate [RHEA:24813]

Pathway: L-leucine biosynthesis (amino-acid biosynthesis) in Ruegeria pomeroyi DSS-3.
